EMBL GEMs Bacillus mesonae FJAT 13985: Anaplerotic Reactions
Organism: Bacillus mesonae FJAT 13985
5 reactions and 6 genes.
The model file names no subsystems; reactions are grouped by the subsystem or pathway that their identifiers have in BiGG, VMH, KEGG or MetaCyc, so a group may be only a fragment of its pathway.

- Isocitrate → Glyoxylate + Succinate in the cytosol. Isocitrate lyase (EC 4.1.3.1), encoded by WP_066390965.1.
- Acetyl-CoA + Glyoxylate + H2O → CoA + H+ + L-Malate in the cytosol. Malate synthase (EC 2.3.3.9), encoded by WP_066390960.1.
- L-Malate + NADP+ → CO2 + NADPH + Pyruvate in the cytosol. Malic enzyme (NADP) (EC 1.1.1.40), encoded by WP_066386052.1.
- H2O + Diphosphate → H+ + 2 Phosphate in the cytosol. Inorganic diphosphatase (EC 3.6.1.1), encoded by WP_066386058.1 or WP_066397400.1.
- ATP + Oxaloacetate → ADP + CO2 + Phosphoenolpyruvate in the cytosol. Phosphoenolpyruvate carboxykinase (EC 4.1.1.49), encoded by WP_066386212.1.